Organism: Xenopus tropicalis

Inferred computationally, by protein orthology, from the curated human pathway; names of forms and residue numbers follow that pathway's proteins.

Steps, following the curated links (steps without a link are placed after those that make their inputs):

Reaction 1: Activated PTK6 binds CDKN1B
Equation: CDKN1B:(CDK4:CCND1,(CDK2:CCNE1)) + p-Y342-PTK6 (ptk6) => p-Y342-PTK6:CDKN1B:(CDK4:CCND1,(CDK2:CCNE1))
Location: cytosol
Where:
  CDKN1B:(CDK4:CCND1,(CDK2:CCNE1)) = complex of CCND1:CDK4,(CCNE1:CDK2), CDKN1B
  CCND1:CDK4,(CCNE1:CDK2) = any of CDK4:CCND1, Cyclin E1:CDK2
  CDK4:CCND1 = complex of CCND1, CDK4
  Cyclin E1:CDK2 = complex of CDK2, CCNE1
  p-Y342-PTK6 (ptk6): with O4'-phospho-L-tyrosine at 342
  p-Y342-PTK6:CDKN1B:(CDK4:CCND1,(CDK2:CCNE1)) = complex of CDKN1B:(CDK4:CCND1,(CDK2:CCNE1)), p-Y342-PTK6 (ptk6)
Evidence (PubMed): 18719096, 25733683
Followed by: step 2

Reaction 2: PTK6 phosphorylates CDKN1B
Equation: ATP + p-Y342-PTK6:CDKN1B:(CDK4:CCND1,(CDK2:CCNE1)) => ADP + p-Y88-CDKN1B:(CDK4:CCND1,(CDK2:CCNE1)) + p-Y342-PTK6 (ptk6)
Location: cytosol
Catalysed by: p-Y342-PTK6:CDKN1B:(CDK4:CCND1,(CDK2:CCNE1)), protein tyrosine kinase activity (active unit: p-Y342-PTK6 (ptk6)) (EC 2.7.10.2)
Where:
  p-Y88-CDKN1B:(CDK4:CCND1,(CDK2:CCNE1)) = complex of phospho-cdkn1b {O4'-phospho-L-tyrosine at 88}, CCND1:CDK4,(CCNE1:CDK2)
Evidence (PubMed): 18719096, 25733683, 17254966
Leads on, in another pathway, to: Translocation of CDK4/6:CCND complexes from the cytoplasm to the nucleus

Reaction 3: Cyclin E/A:Cdk2-mediated phosphorylation of p27/p21
Equation: ATP + Cyclin E/A:p-T160-CDK2:CDKN1A,CDKN1B => ADP + Cyclin E/A:p-T160-CDK2:p-S130-CDKN1A,p-T187-CDKN1B
Location: nucleoplasm
Catalysed by: Cyclin E/A:p-T160-CDK2:CDKN1A,CDKN1B, cyclin-dependent protein serine/threonine kinase activity (active unit: p-T160-CDK2 (cdk2)) (EC 2.7.11.22)
Where:
  Cyclin E/A:p-T160-CDK2:CDKN1A,CDKN1B = complex of p21,p27, CCNA:p-T160-CDK2,CCNE:p-T160-CDK2
  p21,p27 = any of CDKN1A, CDKN1B
  CCNA:p-T160-CDK2,CCNE:p-T160-CDK2 = any of CCNA:p-T160-CDK2, Cyclin E:p-T160-CDK2
  CCNA:p-T160-CDK2 = complex of p-T160-CDK2 (cdk2), CCNA
  p-T160-CDK2 (cdk2): with O-phospho-L-threonine at 160
  CCNA = any of CCNA1, CCNA2
  Cyclin E:p-T160-CDK2 = complex of Cyclin E, p-T160-CDK2 (cdk2)
  Cyclin E = any of CCNE1, CCNE2
  Cyclin E/A:p-T160-CDK2:p-S130-CDKN1A,p-T187-CDKN1B = complex of CCNA:p-T160-CDK2,CCNE:p-T160-CDK2, phospho-p27/p21
  phospho-p27/p21 = any of phospho-cdkn1b {O-phospho-L-threonine at 187}, phospho-cdkn1a {O-phospho-L-serine at 130}
Evidence (PubMed): 10559916, 10323868, 10375532, 15130491
Follows, from another pathway: Inactivation of Cyclin A:Cdk2 complexes by p27/p21; Inactivation of Cyclin E:Cdk2 complexes by p27/p21

Members (10): ccna1, ccna2, ccnd1, ccne1, ccne2, cdk2, cdk4, cdkn1a, cdkn1b, ptk6

Name of the pathway: SCF(Skp2)-mediated degradation of p27/p21
Reactome R-XTR-187577

Parent pathway: Cyclin E associated events during G1/S transition; Cyclin A:Cdk2-associated events at S phase entry

Evidence (PubMed): 10375532, 15558010, 15029244, 7624798, 10559916, 16600864, 11231585, 11988738, 12730199, 10323868, 11463388, 15014502, 14532004, 15130491, 15014503, 10548110, 10559918, 16262255